Organism: Desulfosarcina alkanivorans. Proteins placed by automatic annotation (unreviewed entries).

Other members. Genes: pgpA (DSCA_11590, A0A5K7YHB2)

Pathway: phosphatidylglycerol biosynthesis (phospholipid metabolism) in Desulfosarcina alkanivorans.
